# O-Antigen nucleotide sugar biosynthesis - Shewanella zhangzhouensis
KEGG pathway szh00541
Organism: Shewanella zhangzhouensis (Prokaryotes > Bacteria > other Gammaproteobacteria > Shewanella)
Derived from the reference map by orthology, which does not show that the pathway is active here.
Class: Metabolism > Glycan biosynthesis and metabolism

## CMP-KDO biosynthesis, ribulose-5P => CMP-KDO (module M00063, complete in this genome)
Step 1: D-Ribulose 5-phosphate <=> D-Arabinose 5-phosphate. D-Arabinose 5-phosphate <=> D-Ribulose 5-phosphate (R01530, EC 5.3.1.13). Catalysed by arabinose-5-phosphate isomerase: K0H63_16900.
Step 2: D-Arabinose 5-phosphate => 3-Deoxy-D-manno-octulosonate 8-phosphate. 3-Deoxy-D-manno-octulosonate 8-phosphate + Orthophosphate <=> Phosphoenolpyruvate + D-Arabinose 5-phosphate + H2O (R03254, EC 2.5.1.55). Catalysed by 2-dehydro-3-deoxyphosphooctonate aldolase (KDO 8-P synthase): kdsA (K0H63_14190).
Step 3: 3-Deoxy-D-manno-octulosonate 8-phosphate => 3-Deoxy-D-manno-octulosonate. 3-Deoxy-D-manno-octulosonate 8-phosphate + H2O <=> 3-Deoxy-D-manno-octulosonate + Orthophosphate (R03350, EC 3.1.3.45). Catalysed by 3-deoxy-D-manno-octulosonate 8-phosphate phosphatase (KDO 8-P phosphatase): kdsC (K0H63_16905).
Step 4: 3-Deoxy-D-manno-octulosonate => CMP-3-deoxy-D-manno-octulosonate. CTP + 3-Deoxy-D-manno-octulosonate <=> Diphosphate + CMP-3-deoxy-D-manno-octulosonate (R03351, EC 2.7.7.38). Catalysed by 3-deoxy-manno-octulosonate cytidylyltransferase (CMP-KDO synthetase): kdsB (K0H63_08845).

## dTDP-L-Rha biosynthesis, Glc-1P => dTDP-L-Rha (module M00793, complete in this genome)
Step 1: D-Glucose 1-phosphate => dTDP-glucose. dTTP + D-Glucose 1-phosphate <=> Diphosphate + dTDP-glucose (R02328, EC 2.7.7.24). Catalysed by glucose-1-phosphate thymidylyltransferase: rfbA (K0H63_12520), rfbA (K0H63_12560).
Step 2: dTDP-glucose => dTDP-4-oxo-6-deoxy-D-glucose. dTDP-glucose <=> dTDP-4-oxo-6-deoxy-D-glucose + H2O (R06513, EC 4.2.1.46). Catalysed by dTDP-glucose 4,6-dehydratase: K0H63_12530, rfbB (K0H63_12565).
Step 3: dTDP-4-oxo-6-deoxy-D-glucose <=> dTDP-4-dehydro-beta-L-rhamnose (R06514, EC 5.1.3.13). Catalysed by dTDP-4-dehydrorhamnose 3,5-epimerase: rfbC (K0H63_12510), rfbC (K0H63_12550).
Step 4: dTDP-4-dehydro-beta-L-rhamnose => dTDP-L-rhamnose. dTDP-L-rhamnose + NADP+ <=> dTDP-4-dehydro-beta-L-rhamnose + NADPH + H+ (R02777, EC 1.1.1.133). Catalysed by dTDP-4-dehydrorhamnose reductase: rfbD (K0H63_12515), rfbD (K0H63_12555).

## ADP-LDmanHep biosynthesis, sedoheptulose-7P => ADP-LDmanHep (module M00064, partly present)
Step 1: Sedoheptulose 7-phosphate <=> D-glycero-beta-D-manno-Heptose 7-phosphate (R05645, EC 5.3.1.28). Catalysed by D-sedoheptulose 7-phosphate isomerase: K0H63_18375.
Step 2: D-glycero-beta-D-manno-Heptose 7-phosphate => D-glycero-beta-D-manno-Heptose 1,7-bisphosphate. ATP + D-glycero-beta-D-manno-Heptose 7-phosphate <=> ADP + D-glycero-beta-D-manno-Heptose 1,7-bisphosphate (R05646, EC 2.7.1.167). Catalysed by D-beta-D-heptose 7-phosphate kinase / D-beta-D-heptose 1-phosphate adenosyltransferase: hldE (K0H63_04035).
Step 3: D-glycero-beta-D-manno-Heptose 1,7-bisphosphate => D-glycero-beta-D-manno-Heptose 1-phosphate. D-glycero-beta-D-manno-Heptose 1,7-bisphosphate + H2O <=> D-glycero-beta-D-manno-Heptose 1-phosphate + Orthophosphate (R05647, EC 3.1.3.82). Catalysed by D-glycero-D-manno-heptose 1,7-bisphosphate phosphatase: gmhB (K0H63_08190).
Step 4: D-glycero-beta-D-manno-Heptose 1-phosphate => ADP-D-glycero-beta-D-manno-heptose. ATP + D-glycero-beta-D-manno-Heptose 1-phosphate <=> Diphosphate + ADP-D-glycero-beta-D-manno-heptose (R05644, EC 2.7.7.70). Catalysed by D-beta-D-heptose 7-phosphate kinase / D-beta-D-heptose 1-phosphate adenosyltransferase: hldE.
Step 5: ADP-D-glycero-beta-D-manno-heptose => ADP-L-glycero-beta-D-manno-heptose. Reaction R05176. No gene is listed for this step.

## GDP-DDmanHep biosynthesis, sedoheptulose-7P => GDP-DDmanHep (module M01028, partly present)
Step 1: Sedoheptulose 7-phosphate <=> D-glycero-alpha-D-manno-Heptose 7-phosphate (R09769, EC 5.3.1.28). Catalysed by D-sedoheptulose 7-phosphate isomerase: K0H63_18375.
Step 2: D-glycero-alpha-D-manno-Heptose 7-phosphate => D-glycero-alpha-D-manno-Heptose 1,7-bisphosphate. Reaction R09770. No gene is listed for this step.
Step 3: D-glycero-alpha-D-manno-Heptose 1,7-bisphosphate => D-glycero-alpha-D-manno-Heptose 1-phosphate. D-glycero-alpha-D-manno-Heptose 1,7-bisphosphate + H2O <=> D-glycero-alpha-D-manno-Heptose 1-phosphate + Orthophosphate (R09771, EC 3.1.3.83). Catalysed by D-glycero-D-manno-heptose 1,7-bisphosphate phosphatase: gmhB.
Step 4: D-glycero-alpha-D-manno-Heptose 1-phosphate => GDP-D-glycero-alpha-D-manno-heptose. Reaction R09772. No gene is listed for this step.

## Further reactions
UDP-N-acetyl-alpha-D-glucosamine => UDP-2-acetamido-2,6-dideoxy-beta-L-arabino-hexos-4-ulose. UDP-N-acetyl-alpha-D-glucosamine <=> UDP-2-acetamido-2,6-dideoxy-beta-L-arabino-hexos-4-ulose + H2O (R09697, EC 4.2.1.115). Catalysed by UDP-N-acetylglucosamine 4,6-dehydratase: pseB (K0H63_12990).
UDP-glucose => UDP-glucuronate. UDP-glucose + H2O + 2 NAD+ <=> UDP-glucuronate + 2 NADH + 2 H+ (R00286, EC 1.1.1.22). Catalysed by UDPglucose 6-dehydrogenase: K0H63_12505.
Pseudaminic acid => CMP-pseudaminic acid. Pseudaminic acid + CTP <=> CMP-pseudaminic acid + Diphosphate (R09843, EC 2.7.7.81). Catalysed by pseudaminic acid cytidylyltransferase: pseF (K0H63_12975), pseF (K0H63_12980).
D-Glucose 1-phosphate <=> UDP-glucose. UTP + D-Glucose 1-phosphate <=> Diphosphate + UDP-glucose (R00289, EC 2.7.7.9). Catalysed by UTP--glucose-1-phosphate uridylyltransferase: galU (K0H63_12440), galU (K0H63_12540).
N-Acetyl-alpha-D-glucosamine 1-phosphate => UDP-N-acetyl-alpha-D-glucosamine. UTP + N-Acetyl-alpha-D-glucosamine 1-phosphate <=> Diphosphate + UDP-N-acetyl-alpha-D-glucosamine (R00416, EC 2.7.7.23). Catalysed by bifunctional UDP-N-acetylglucosamine pyrophosphorylase / glucosamine-1-phosphate N-acetyltransferase: glmU (K0H63_19875).

## Modules complete in this genome
CMP-KDO biosynthesis, ribulose-5P => CMP-KDO (M00063)
dTDP-L-Rha biosynthesis, Glc-1P => dTDP-L-Rha (M00793)
